Organism: Enterococcus aquimarinus. Proteins placed by automatic annotation (unreviewed entries).

Sub-pathway: L-valine from pyruvate
Step 1 of 4: acetolactate synthase (EC 2.2.1.6). Genes: RU93_GL000041 (A0A1L8QX84), RU93_GL000042 (A0A1L8QX92)
  2 pyruvate + H(+) = (2S)-2-acetolactate + CO2 [RHEA:25249]
Step 2 of 4: ketol-acid reductoisomerase (NADP(+)) (EC 1.1.1.86); ketol-acid reductoisomerase [NAD(P)(+)] (EC 1.1.1.383). Genes: ilvC (RU93_GL000043, A0A1L8QX87)
  (2R)-2,3-dihydroxy-3-methylbutanoate + NADP(+) = (2S)-2-acetolactate + NADPH + H(+) [RHEA:22068]
  (2R,3R)-2,3-dihydroxy-3-methylpentanoate + NADP(+) = (S)-2-ethyl-2-hydroxy-3-oxobutanoate + NADPH + H(+) [RHEA:13493]
Step 3 of 4: dihydroxy-acid dehydratase (EC 4.2.1.9). Genes: ilvD (RU93_GL001594, A0A1L8QMW2)
  (2R)-2,3-dihydroxy-3-methylbutanoate = 3-methyl-2-oxobutanoate + H2O [RHEA:24809]
  (2R,3R)-2,3-dihydroxy-3-methylpentanoate = (S)-3-methyl-2-oxopentanoate + H2O [RHEA:27694]
Step 4 of 4: branched-chain-amino-acid transaminase (EC 2.6.1.42). Genes: RU93_GL002341 (A0A1L8QS98)
  L-valine + 2-oxoglutarate = 3-methyl-2-oxobutanoate + L-glutamate [RHEA:24813]
  L-isoleucine + 2-oxoglutarate = (S)-3-methyl-2-oxopentanoate + L-glutamate [RHEA:24801]
  L-leucine + 2-oxoglutarate = 4-methyl-2-oxopentanoate + L-glutamate [RHEA:18321]

Pathway: L-valine biosynthesis (amino-acid biosynthesis) in Enterococcus aquimarinus.
